Organism: Mus musculus (translated from human by orthology)
Modification: phosphorylation

Substrates and sites (the sources may list a subunit or partner of the modifying enzyme):
Apc: Ser1391 [HPRD, PhosphoSite, phosphoELM]
Banf1: Thr2 [HPRD, PhosphoSite, Reactome, SIGNOR, phosphoELM; PMID 16495336]; Thr3 [HPRD, PhosphoSite, Reactome, SIGNOR, phosphoELM; PMID 16495336]; Ser4 [HPRD, PhosphoSite, Reactome, SIGNOR, phosphoELM; PMID 16371512, 16495336]
Cdk5: Ser159 [HPRD, PhosphoSite, phosphoELM]
Csnk1e: Thr325 [HPRD, PhosphoSite, phosphoELM]; Ser405 [HPRD, PhosphoSite, phosphoELM]; Thr407 [HPRD, PhosphoSite, phosphoELM]; Ser408 [HPRD, PhosphoSite, phosphoELM]
Ctnnb1: Ser45 [HPRD, PhosphoSite, phosphoELM]
Dtnbp1: Ser298 [PhosphoSite, SIGNOR, Sparser; PMID 30062698]; Ser300 [PhosphoSite, SIGNOR, Sparser; PMID 30062698]
Gapdh: Ser149 [SIGNOR; PMID 37450367]
Nfatc2: Ser31 [SIGNOR; PMID 23105117]
Nfatc3: Ser207 [HPRD, PhosphoSite, phosphoELM]
Plk1: Thr210 [PhosphoSite, REACH, Sparser; PMID 34140642]
Psen2: Ser19 [HPRD, PhosphoSite, phosphoELM]
Slc18a2: Ser514 [HPRD, PhosphoSite, phosphoELM]; Ser516 [HPRD, PhosphoSite, phosphoELM]
Tkt: Thr287 [SIGNOR; PMID 37653031]
Tp53: Thr21 [HPRD, PhosphoSite, REACH, phosphoELM; PMID 16704422, 22876139]
Usp25: Thr681 [PhosphoSite, RLIMS-P, SIGNOR; PMID 25755282]; Ser745 [PhosphoSite, SIGNOR; PMID 25755282]
Ywhaq: Ser232 [HPRD, PhosphoSite, phosphoELM]

Enzyme: Vrk2
Protein name: Serine/threonine-protein kinase VRK2